Type I diabetes mellitus - Ovis aries (sheep)
KEGG pathway oas04940
Organism: Ovis aries (sheep) (Eukaryotes > Animals > Mammals > Artiodactyla)
The steps and any description are KEGG's general ones. This genome's genes are matched to them by orthology.
Class: Human Diseases > Endocrine and metabolic disease

Type I diabetes mellitus is a disease that results from autoimmune destruction of the insulin-producing beta-cells. Certain beta-cell proteins act as autoantigens after being processed by antigen-presenting cell (APC), such as macrophages and dendritic cells, and presented in a complex with MHC-II molecules on the surface of the APC. Then immunogenic signals from APC activate CD4+ T cells, predominantly of the Th1 subset. Antigen-activated Th1 cells produce IL-2 and IFNgamma. They activate macrophages and cytotoxic CD8+ T cells, and these effector cells may kill islet beta-cells by one or both of two types of mechanisms: (1) direct interactions of antigen-specific cytotoxic T cells with a beta-cell autoantigen-MHC-I complex on the beta-cell, and (2) non-specific inflammatory mediators, such as free radicals/oxidants and cytokines (IL-1, TNFalpha, TNFbeta, IFNgamma). Type I diabetes is a polygenic disease. One of the principle determining genetic factors in diabetes incidence is the inheritance of mutant MHC-II alleles. Another plausible candidate gene is the insulin gene.

Interactions and regulation (reference wiring, genes placed by orthology):
- CD80/CD86 activates CD28.
- DYA group (DYA, DQA, 101108696 [MHC2], OVAR-DRB1, 101109747 [MHC2], 101108961 [MHC2], 101109219 [MHC2], 101109746 [MHC2], 101110545 [MHC2], 101116099 [MHC2], 101114758 [MHC2], 101118514 [MHC2], 101120392 [MHC2], 101115073 [MHC2]) activates 101114438 [TRBV].
- OVAR group (OVAR, 101107908 [MHC1], 106990117 [MHC1], 101107641 [MHC1], 101119545 [MHC1], 101104866 [MHC1], 101111694 [MHC1], 101112480 [MHC1], 114109630 [MHC1], 101105609 [MHC1], 132658253 [MHC1]) activates 101114438 [TRBV].
- FASLG activates FAS.

Genes:
- INS (114110121): insulin [K04526]
- GAD2 (101106448): glutamate decarboxylase 2 [K01580; EC 4.1.1.15]
- 101117810: glutamate decarboxylase 1-like [K01580; EC 4.1.1.15]
- 101117393: glutamate decarboxylase 1 [K01580; EC 4.1.1.15]
- PTPRN2 (114114471): receptor-type tyrosine-protein phosphatase N2 isoform X1 [K07817; EC 3.1.3.48]
- PTPRN (101113312): receptor-type tyrosine-protein phosphatase-like N isoform X2 [K07817; EC 3.1.3.48]
- CPE (443028): carboxypeptidase E [K01294; EC 3.4.17.10]
- HSPD1 (101122254): 60 kDa heat shock protein, mitochondrial isoform X2 [K04077; EC 5.6.1.7]
- 101119835: 60 kDa heat shock protein, mitochondrial [K04077; EC 5.6.1.7]
- ICA1 (101121340): islet cell autoantigen 1 isoform X1 [K19863]
- DYA (100144749): MHC class II antigen DY alpha precursor [K06752]
- 101108696: SLA class II histocompatibility antigen, DQ haplotype D alpha chain-like [K06752]
- DQA (101108962): HLA class II histocompatibility antigen, DQ alpha 2 chain precursor [K06752]
- OVAR-DRB1 (101119342): DLA class II histocompatibility antigen, DR-1 beta chain-like precursor [K06752]
- 101109747: mamu class II histocompatibility antigen, DR alpha chain-like precursor [K06752]
- 101108961: DLA class II histocompatibility antigen, DR-1 beta chain-like isoform X2 [K06752]
- 101109219: HLA class II histocompatibility antigen, DO beta chain isoform X1 [K06752]
- 101109746: HLA class II histocompatibility antigen, DM beta chain isoform X2 [K06752]
- 101110545: HLA class II histocompatibility antigen, DO alpha chain [K06752]
- 101116099: HLA class II histocompatibility antigen, DM alpha chain isoform X2 [K06752]
- 101114758: LOW QUALITY PROTEIN: DLA class II histocompatibility antigen, DR-1 beta chain [K06752]
- 101118514: boLa class II histocompatibility antigen, DQB*0101 beta chain isoform X2 [K06752]
- 101120392: boLa class II histocompatibility antigen, DQB*0101 beta chain isoform X2 [K06752]
- 101115073: rano class II histocompatibility antigen, A beta chain isoform X1 [K06752]
- CD80 (554317): T-lymphocyte activation antigen CD80 precursor [K05412]
- CD86 (554318): T-lymphocyte activation antigen CD86 precursor [K05413]
- CD28 (443480): T-cell-specific surface glycoprotein CD28 precursor [K06470]
- IL12A (443064): interleukin-12 subunit alpha precursor [K05406]
- IL12B (443472): interleukin-12 subunit beta precursor [K05425]
- IL2 (443401): interleukin-2 precursor [K05429]
- IFNG (443396): interferon gamma precursor [K04687]
- OVAR (100171394): MHC class I antigen precursor [K06751]
- 101107908: BOLA class I histocompatibility antigen, alpha chain BL3-7-like isoform X4 [K06751]
- 106990117: BOLA class I histocompatibility antigen, alpha chain BL3-7-like isoform X4 [K06751]
- 101107641: BOLA class I histocompatibility antigen, alpha chain BL3-7 isoform X1 [K06751]
- 101119545: BOLA class I histocompatibility antigen, alpha chain BL3-7 [K06751]
- 101104866: LOW QUALITY PROTEIN: BOLA class I histocompatibility antigen, alpha chain BL3-6 [K06751]
- 101111694: LOW QUALITY PROTEIN: BOLA class I histocompatibility antigen, alpha chain BL3-7 [K06751]
- 101112480: H-2 class I histocompatibility antigen, Q10 alpha chain-like isoform X2 [K06751]
- 114109630: BOLA class I histocompatibility antigen, alpha chain BL3-7 isoform X6 [K06751]
- 101105609: LOW QUALITY PROTEIN: BOLA class I histocompatibility antigen, alpha chain BL3-7 [K06751]
- 132658253: BOLA class I histocompatibility antigen, alpha chain BL3-7-like [K06751]
- 101114438: T-cell receptor beta chain V region [K10785]
- FASLG (100135696): tumor necrosis factor ligand superfamily member 6 [K04389]
- FAS (100144426): tumor necrosis factor receptor superfamily member 6 precursor [K04390]
- PRF1 (101110903): perforin-1 [K07818]
- 101113279: mast cell protease 3-like isoform X2 [K01353; EC 3.4.21.79]
- 101122059: mast cell protease 1A-like [K01353; EC 3.4.21.79]
- 101108034: granzyme B-like [K01353; EC 3.4.21.79]
- MCP-3 (443429): mast cell protease 3 precursor [K01353; EC 3.4.21.79]
- MCP1 (443546): mast cell protease 1A precursor [K01353; EC 3.4.21.79]
- 114109111: granzyme B-like isoform X2 [K01353; EC 3.4.21.79]
- LTA (101123078): lymphotoxin-alpha [K05468]
- TNF (443540): tumor necrosis factor [K03156]
- IL1A (443404): interleukin-1 alpha precursor [K04383]
- IL1B (443539): interleukin-1 beta precursor [K04519]

Compounds on the reference map, across all species:
Hydrogen peroxide; Nitric oxide; Superoxide

Related pathways:
- Apoptosis; T cell receptor signaling pathway

References:
- Rabinovitch A and Suarez-Pinzon WL. Cytokines and their roles in pancreatic islet beta-cell destruction and insulin-dependent diabetes mellitus. Biochem Pharmacol 55:1139-49 (1998) PMID:9719467
- Cox NJ et al. Seven regions of the genome show evidence of linkage to type 1 diabetes in a consensus analysis of 767 multiplex families. Am J Hum Genet 69:820-30 (2001) doi:10.1086/323501
- Davies JL et al. A genome-wide search for human type 1 diabetes susceptibility genes. Nature 371:130-6 (1994) PMID:8072542
- Fujisawa T et al. Class I HLA is associated with age-at-onset of IDDM, while class II HLA confers susceptibility to IDDM. Diabetologia 38:1493-5 (1995) PMID:8786033
- Jaeckel E et al. Normal incidence of diabetes in NOD mice tolerant to glutamic acid decarboxylase. J Exp Med 197:1635-44 (2003) doi:10.1084/jem.20030215
- Nakayama M et al. Prime role for an insulin epitope in the development of type 1 diabetes in NOD mice. Nature 435:220-3 (2005) doi:10.1038/nature03523
- Kent SC et al. Expanded T cells from pancreatic lymph nodes of type 1 diabetic subjects recognize an insulin epitope. Nature 435:224-8 (2005) doi:10.1038/nature03625
- Lieberman SM and DiLorenzo TP. A comprehensive guide to antibody and T-cell responses in type 1 diabetes. Tissue Antigens 62:359-77 (2003) doi:10.1034/j.1399-0039.2003.00152.x
- Lord SJ et al. Granzyme B: a natural born killer. Immunol Rev 193:31-8 (2003) doi:10.1034/j.1600-065X.2003.00044.x
